Starch and sucrose metabolism in Bacillus drentensis FJAT 10044
Subsystem of EMBL GEMs Bacillus drentensis FJAT 10044, a genome-scale metabolic model of Bacillus drentensis FJAT 10044. It holds 4 reactions and 4 genes.
The model file names no subsystems; reactions are grouped by the subsystem or pathway that their identifiers have in BiGG, VMH, KEGG or MetaCyc, so a group may be only a fragment of its pathway.

reaction | equation | compartment | EC | gene rule | PMID
BGLA: Beta-glucosidase | H2O + Cellobiose → 2 D-Glucose | cytosol | 3.2.1.74 | A6753_RS16860 [WP_082797368_1] or WP_082797531.1 | -
BGLK: Beta-glucoside kinase | ATP + H2O + Cellobiose → ADP + D-Glucose 6-phosphate + D-Glucose + H+ | cytosol | - | WP_066259644.1 | -
FFSD1r: Beta-fructofuranosidase | H2O + Alpha,alpha'-Trehalose 6-phosphate → D-Fructose + D-Glucose 6-phosphate | cytosol | - | - | -
MALT: Alpha glucosidase | H2O + Maltose → 2 D-Glucose | cytosol | 3.2.1.20 | A6753_RS05945 [WP_066250964_1] | -

Genes: A6753_RS16860, WP_082797531.1, WP_066259644.1, A6753_RS05945